Organism: Phyllostachys edulis
Source: MapMan bin assignment (PLAZA 5.0)

Genes assigned to this bin (6):
PH02Gene24595, PH02Gene27663, PH02Gene32365, PH02Gene41672, PH02Gene47698, PH02Gene50857

MapMan bin: Nutrient uptake > phosphorus assimilation > phosphate uptake > phosphate transporter trafficking factor (PHF1)
Identifier: 25.3.2.3
Parent bin: Nutrient uptake > phosphorus assimilation > phosphate uptake
